Organism: Solanum lycopersicum
Source: MapMan bin assignment (PLAZA 5.0)

Component (12):
LOC101245679, LOC101249846, LOC101252681, LOC101261864, LOC101263989, LOC101268132, LOC104649060, Solyc02g092070.3, Solyc03g082430.1, Solyc07g041640.3, Solyc08g075950.3, Solyc08g079800.4

Cofactor component (4):
- LOC101267451 (GRF1-interacting factor 3)
- LOC101251372 (GRF1-interacting factor 1-like)
- Solyc11g006230.3
- LOC101246804 (GRF1-interacting factor 2-like)

MapMan bin: RNA biosynthesis > transcriptional regulation > GRF-GIF transcription factor complex
Identifier: 15.5.50
Parent bin: RNA biosynthesis > transcriptional regulation
Child terms with annotated genes: RNA biosynthesis > transcriptional regulation > GRF-GIF transcription factor complex > component GRF (12); RNA biosynthesis > transcriptional regulation > GRF-GIF transcription factor complex > cofactor component GIF (4)
